Organism: Croceivirga radicis. Proteins placed by automatic annotation (unreviewed entries).

Sub-pathway: FAD from FMN
Step 1 of 1: FAD synthase (EC 2.7.7.2); riboflavin kinase (EC 2.7.1.26). Genes: BUL40_03095 (A0A1V6LTW3)
  FMN + ATP + H(+) = FAD + diphosphate [RHEA:17237]
  riboflavin + ATP = FMN + ADP + H(+) [RHEA:14357]

Pathway: FAD biosynthesis (cofactor biosynthesis) in Croceivirga radicis.
